Ubiquitin mediated proteolysis - Montipora capricornis (leaf plate montipora)
KEGG pathway mcaz04120
Organism: Montipora capricornis (leaf plate montipora) (Eukaryotes > Animals > other Eumetazoa > Cnidarians)
Genes are placed on KEGG's reference pathway by orthology. The organism may not use every step.
Only part of this genome's gene assignments is listed here.
Class: Genetic Information Processing > Folding, sorting and degradation

Protein ubiquitination plays an important role in eukaryotic cellular processes. It mainly functions as a signal for 26S proteasome dependent protein degradation. The addition of ubiquitin to proteins being degraded is performed by a reaction cascade consisting of three enzymes, named E1 (ubiquitin activating enzyme), E2 (ubiquitin conjugating enzyme), and E3 (ubiquitin ligase). Each E3 has specificity to its substrate, or proteins to be targeted by ubiquitination. Many E3s are discovered in eukaryotes and they are classified into four types: HECT type, U-box type, single RING-finger type, and multi-subunit RING-finger type. Multi-subunit RING-finger E3s are exemplified by cullin-Rbx E3s and APC/C. They consist of a RING-finger-containing subunit (RBX1 or RBX2) that functions to bind E2s, a scaffold-like cullin molecule, adaptor proteins, and a target recognizing subunit that binds substrates.

Genes
  138039042: ubiquitin-conjugating enzyme E2 R [K02207; EC 2.3.2.23]
  138027951: ubiquitin-small subunit ribosomal protein S27Ae [K02977]
  138032702: S-phase kinase-associated protein 1 [K03094]
  138013913: TNF receptor-associated factor 6-like [K03175; EC 2.3.2.27]
  138015079: TNF receptor-associated factor 6-like isoform X1 [K03175; EC 2.3.2.27]
  138029619: TNF receptor-associated factor 6-like [K03175; EC 2.3.2.27]
  138030928: TNF receptor-associated factor 6-like [K03175; EC 2.3.2.27]
  138031900: TNF receptor-associated factor 6-like [K03175; EC 2.3.2.27]
  138035098: TNF receptor-associated factor 6-like isoform X1 [K03175; EC 2.3.2.27]
  138037803: TNF receptor-associated factor 6-like [K03175; EC 2.3.2.27]
  138059130: TNF receptor-associated factor 6-like [K03175; EC 2.3.2.27]
  138015187: ubiquitin-activating enzyme E1 [K03178; EC 6.2.1.45]
  138052573: cullin 1 [K03347]
  138026589: anaphase-promoting complex subunit 1-like isoform X1 [K03348]
  138025954: anaphase-promoting complex subunit 2 [K03349]
  138049274: anaphase-promoting complex subunit 3 [K03350]
  138052872: anaphase-promoting complex subunit 4 [K03351]
  138030260: anaphase-promoting complex subunit 5 [K03352]
  138023710: anaphase-promoting complex subunit 6 [K03353]
  138047369: anaphase-promoting complex subunit 7 [K03354]
  138041041: anaphase-promoting complex subunit 8 [K03355]
  138060692: anaphase-promoting complex subunit 10 [K03357]
  138043642: F-box and WD-40 domain protein 1/11 [K03362]
  138022872: cell division cycle 20-like protein 1, cofactor of APC complex [K03364]
  138016610: E3 ubiquitin-protein ligase RBX1 [K03868; EC 2.3.2.32]
  138028455: cullin 3 [K03869]
  138037940: cullin 2 [K03870]
  138020154: von Hippel-Lindau disease tumor supressor [K03871]
  138045298: elongin-C [K03872]
  138047430: elongin-B [K03873]
  138025076: S-phase kinase-associated protein 2-like [K03875]
  138023554: mitogen-activated protein kinase kinase kinase 1 [K04416; EC 2.7.11.25]
  138019181: E3 ubiquitin-protein ligase SIAH1 [K04506; EC 2.3.2.27]
  138045157: ubiquitin-conjugating enzyme E2 L3 [K04552; EC 2.3.2.23]
  138051727: ubiquitin-conjugating enzyme E2 J2 [K04554; EC 2.3.2.23]
  138049222: ubiquitin-conjugating enzyme E2 G2 [K04555; EC 2.3.2.23]
  138054500: parkin [K04556; EC 2.3.2.31]
  138030925: suppressor of cytokine signaling 3 [K04696]
  138022373: E3 SUMO-protein ligase PIAS1 [K04706; EC 2.3.2.-]
  138030140: E3 ubiquitin-protein ligase CBL-B-B-like [K04707; EC 2.3.2.27]
  138022282: NEDD4-like E3 ubiquitin-protein ligase WWP1 [K05633; EC 2.3.2.26]
  138022361: ubiquitin-conjugating enzyme E2 C [K06688; EC 2.3.2.23]
  138042813: ubiquitin-conjugating enzyme E2 D [K06689; EC 2.3.2.23]
  138043069: Rho-related BTB domain-containing protein 1/2 [K07868]
  138052941: uncharacterized protein [K08770]
  138060315: STIP1 homology and U-box containing protein 1 [K09561; EC 2.3.2.27]
  138019141: E3 ubiquitin-protein ligase RFWD2 [K10143; EC 2.3.2.27]
  138047477: F-box and WD-40 domain protein 8 [K10264]
  138024884: kelch-like protein 19 [K10456]
  138052527: DNA excision repair protein ERCC-8 [K10570]
  138049993: de-etiolated-1 [K10571]
  138015489: ubiquitin-conjugating enzyme E2 A [K10573; EC 2.3.2.23]
  138047125: ubiquitin-conjugating enzyme E2 G1 [K10575; EC 2.3.2.23]
  138056537: ubiquitin-conjugating enzyme E2 H [K10576; EC 2.3.2.23]
  138053014: ubiquitin-conjugating enzyme E2 J1 [K10578; EC 2.3.2.23]
  138056439: ubiquitin-conjugating enzyme E2 N [K10580; EC 2.3.2.23]
  138059421: ubiquitin-conjugating enzyme E2 S [K10583; EC 2.3.2.23]
  138023708: ubiquitin-conjugating enzyme E2 U [K10584; EC 2.3.2.23]
  138025207: baculoviral IAP repeat-containing protein 6 (apollon) [K10586; EC 2.3.2.23]
  138015014: ubiquitin-protein ligase E3 A [K10587; EC 2.3.2.26]
  138045065: ubiquitin-protein ligase E3 B [K10588; EC 2.3.2.26]
  138023560: ubiquitin-protein ligase E3 C [K10589; EC 2.3.2.26]
  138030075: E3 ubiquitin-protein ligase TRIP12 [K10590; EC 2.3.2.26]
  138019831: E3 ubiquitin-protein ligase NEDD4 [K10591; EC 2.3.2.26]
  138055761: E3 ubiquitin-protein ligase HUWE1 [K10592; EC 2.3.2.26]
  138032115: E3 ubiquitin-protein ligase UBR5-like isoform X1 [K10593; EC 2.3.2.26]
  138032116: E3 ubiquitin-protein ligase UBR5-like isoform X1 [K10593; EC 2.3.2.26]
  138017856: E3 ubiquitin-protein ligase HERC2 [K10595; EC 2.3.2.26]
  138049835: ubiquitin conjugation factor E4 A [K10596; EC 2.3.2.27]
  138051998: ubiquitin conjugation factor E4 B [K10597; EC 2.3.2.27]
  138047355: peptidyl-prolyl cis-trans isomerase-like 2 [K10598; EC 5.2.1.8]
  138046978: pre-mRNA-processing factor 19 [K10599; EC 2.3.2.27]
  138043015: U-box domain-containing protein 5 [K10600; EC 2.3.2.27]
  138027644: E3 ubiquitin-protein ligase synoviolin [K10601; EC 2.3.2.27]
  138027645: E3 ubiquitin-protein ligase FANCL [K10606; EC 2.3.2.27]
  138045982: tripartite motif-containing protein 37 [K10608; EC 2.3.2.27]
  138028582: cullin 4 [K10609]
  138059624: DNA damage-binding protein 1 [K10610]
  138028763: RING-box protein 2 [K10611]
  138052383: cullin 5 [K10612]
  138032647: E3 ubiquitin-protein ligase HERC4 [K10615; EC 2.3.2.26]
  138049853: ubiquitin-like 1-activating enzyme E1 A [K10684; EC 6.2.1.45]
  138045407: ubiquitin-conjugating enzyme E2 W [K10688; EC 2.3.2.23, 2.3.2.25]
  138038822: ubiquitin-activating enzyme E1-like protein 2 [K10699; EC 6.2.1.45]
  138033052: anaphase-promoting complex subunit 13 [K12456]
  138048823: ubiquitin-conjugating enzyme E2 E1-like [K20217; EC 2.3.2.23]
  138016924: anaphase-promoting complex subunit 15 [K25228]
